AGORA2 Pseudomonas putida NB2011: Transport, periplasmatic (part 1 of 2)
Organism: Pseudomonas putida NB2011
346 reactions.
Reactions are grouped by the subsystem they have in other AGORA2 strains.

1. 1,5-Diaminopentane diffusion extracellular to periplasm
   1,5-Diaminopentane [extracellular] <=> 1,5-Diaminopentane [periplasm]

2. 1,5-Diaminopentane (cadaverine) export, periplasmatic
   1,5-Diaminopentane [cytoplasm] => 1,5-Diaminopentane [periplasm]

3. 2-Hydroxyphenylacetate diffusion extracellular to periplasm
   2-Hydroxyphenylacetate [extracellular] <=> 2-Hydroxyphenylacetate [periplasm]

4. 2-Hydroxyphenylacetate transport in via proton symport reversible, periplasmatic
   2-Hydroxyphenylacetate [periplasm] + H+ [periplasm] <=> 2-Hydroxyphenylacetate [cytoplasm] + H+ [cytoplasm]

5. 4-Aminobutanoate diffusion extracellular to periplasm
   4-Aminobutanoate [extracellular] <=> 4-Aminobutanoate [periplasm]

6. Transport of 4-Aminobutyrate  via Proton Symport, Reversible, periplasmatic
   4-Aminobutanoate [periplasm] + H+ [periplasm] <=> 4-Aminobutanoate [cytoplasm] + H+ [cytoplasm]

7. 4-Amino-5-hydroxymethyl-2-methylpyrimidine diffusion extracellular to periplasm
   4-Amino-5-hydroxymethyl-2-methylpyrimidine [extracellular] <=> 4-Amino-5-hydroxymethyl-2-methylpyrimidine [periplasm]

8. Hydroxymethylpyrimidine transport via proton symporter, periplasmatic
   4-Amino-5-hydroxymethyl-2-methylpyrimidine [periplasm] + H+ [periplasm] => 4-Amino-5-hydroxymethyl-2-methylpyrimidine [cytoplasm] + H+ [cytoplasm]

9. 4-hydroxyphenylacetate diffusion extracellular to periplasm
   4-hydroxyphenylacetate [extracellular] <=> 4-hydroxyphenylacetate [periplasm]

10. hydroxyphenylacetate transport in via proton symporter, periplasmatic
   4-hydroxyphenylacetate [periplasm] + H+ [periplasm] <=> 4-hydroxyphenylacetate [cytoplasm] + H+ [cytoplasm]

11. 5-Fluorouracil diffusion extracellular to periplasm
   5-Fluorouracil [extracellular] <=> 5-Fluorouracil [periplasm]

12. 5-Fluorouracil transport via Faciliated Diffusion, periplasmatic
   5-Fluorouracil [periplasm] <=> 5-Fluorouracil [cytoplasm]

13. 7-Aminoclonazepam diffusion extracellular to periplasm
   7-Aminoclonazepam [extracellular] <=> 7-Aminoclonazepam [periplasm]

14. 7-Aminoclonazepam transport, reversible, hypothetical reaction, periplasmatic
   7-Aminoclonazepam [periplasm] <=> 7-Aminoclonazepam [cytoplasm]

15. acetoacetate diffusion extracellular to periplasm
   Acetoacetate [extracellular] <=> Acetoacetate [periplasm]

16. Acetoacetate Transport via Proton Symport, periplasmatic
   Acetoacetate [periplasm] + H+ [periplasm] <=> Acetoacetate [cytoplasm] + H+ [cytoplasm]

17. acetaldehyde diffusion extracellular to periplasm
   Acetaldehyde [extracellular] <=> Acetaldehyde [periplasm]

18. Acetaldehyde Reversible Transport, periplasmatic
   Acetaldehyde [periplasm] <=> Acetaldehyde [cytoplasm]

19. N-acetyl-D-glucosamine diffusion extracellular to periplasm
   N-acetyl-D-glucosamine [extracellular] <=> N-acetyl-D-glucosamine [periplasm]

20. N-Acetyl-D-glucosamine transport via PEP:Pyr PTS, periplasmatic
   N-acetyl-D-glucosamine [periplasm] + Phosphoenolpyruvate [cytoplasm] => N-acetyl-D-glucosamine 6-phosphate(2-) [cytoplasm] + Pyruvate [cytoplasm]

21. Adenosylcobalamin diffusion extracellular to periplasm
   Adenosylcobalamin [extracellular] <=> Adenosylcobalamin [periplasm]

22. Adenosylcobalamin transport via ABC system, periplasmatic
   Adenosylcobalamin [periplasm] + ATP [cytoplasm] + H2O [cytoplasm] => Adenosylcobalamin [cytoplasm] + ADP [cytoplasm] + H+ [cytoplasm] + phosphate [cytoplasm]

23. 2-Oxoglutarate diffusion extracellular to periplasm
   2-Oxoglutarate [extracellular] <=> 2-Oxoglutarate [periplasm]

24. 2-oxoglutarate reversible transport via symport, periplasmatic
   2-Oxoglutarate [periplasm] + H+ [periplasm] <=> 2-Oxoglutarate [cytoplasm] + H+ [cytoplasm]

25. L-alanyl-L-aspartate diffusion extracellular to periplasm
   L-alanyl-L-aspartate [extracellular] <=> L-alanyl-L-aspartate [periplasm]

26. L-alanyl-L-aspartate transport via ABC system, periplasmatic
   L-alanyl-L-aspartate [periplasm] + ATP [cytoplasm] + H2O [cytoplasm] => ADP [cytoplasm] + L-alanyl-L-aspartate [cytoplasm] + H+ [cytoplasm] + phosphate [cytoplasm]

27. L-alanyl-L-glutamine diffusion extracellular to periplasm
   L-alanyl-L-glutamine [extracellular] <=> L-alanyl-L-glutamine [periplasm]

28. L-alanyl-L-glutamine transport via ABC system, periplasmatic
   L-alanyl-L-glutamine [periplasm] + ATP [cytoplasm] + H2O [cytoplasm] => ADP [cytoplasm] + L-alanyl-L-glutamine [cytoplasm] + H+ [cytoplasm] + phosphate [cytoplasm]

29. L-alanyl-L-glutamate diffusion extracellular to periplasm
   L-alanyl-L-glutamate [extracellular] <=> L-alanyl-L-glutamate [periplasm]

30. L-alanyl-L-glutamate transport via ABC system, periplasmatic
   L-alanyl-L-glutamate [periplasm] + ATP [cytoplasm] + H2O [cytoplasm] => ADP [cytoplasm] + L-alanyl-L-glutamate [cytoplasm] + H+ [cytoplasm] + phosphate [cytoplasm]

31. L-alanylglycine diffusion extracellular to periplasm
   L-alanylglycine [extracellular] <=> L-alanylglycine [periplasm]

32. L-alanylglycine transport via ABC system, periplasmatic
   L-alanylglycine [periplasm] + ATP [cytoplasm] + H2O [cytoplasm] => ADP [cytoplasm] + L-alanylglycine [cytoplasm] + H+ [cytoplasm] + phosphate [cytoplasm]

33. L-alanyl-L-histidine diffusion extracellular to periplasm
   L-alanyl-L-histidine [extracellular] <=> L-alanyl-L-histidine [periplasm]

34. L-alanyl-L-histidine transport via ABC system, periplasmatic
   L-alanyl-L-histidine [periplasm] + ATP [cytoplasm] + H2O [cytoplasm] => ADP [cytoplasm] + L-alanyl-L-histidine [cytoplasm] + H+ [cytoplasm] + phosphate [cytoplasm]

35. L-alanyl-L-leucine diffusion extracellular to periplasm
   L-alanyl-L-leucine [extracellular] <=> L-alanyl-L-leucine [periplasm]

36. L-alanyl-L-leucine transport via ABC system, periplasmatic
   L-alanyl-L-leucine [periplasm] + ATP [cytoplasm] + H2O [cytoplasm] => ADP [cytoplasm] + L-alanyl-L-leucine [cytoplasm] + H+ [cytoplasm] + phosphate [cytoplasm]

37. L-alanyl-L-threonine diffusion extracellular to periplasm
   L-alanyl-L-threonine [extracellular] <=> L-alanyl-L-threonine [periplasm]

38. L-alanyl-L-threonine transport via ABC system, periplasmatic
   L-alanyl-L-threonine [periplasm] + ATP [cytoplasm] + H2O [cytoplasm] => ADP [cytoplasm] + L-alanyl-L-threonine [cytoplasm] + H+ [cytoplasm] + phosphate [cytoplasm]

39. D-alanine diffusion extracellular to periplasm
   D-alanine [extracellular] <=> D-alanine [periplasm]

40. D-Alanine Transport via Proton Symport, periplasmatic
   D-alanine [periplasm] + H+ [periplasm] <=> D-alanine [cytoplasm] + H+ [cytoplasm]

41. L-alanine diffusion extracellular to periplasm
   L-alanine [extracellular] <=> L-alanine [periplasm]

42. Transport of Alanine via Pat4, periplasmatic
   L-alanine [periplasm] <=> L-alanine [cytoplasm]

43. L-alanine transport in via proton symport, periplasmatic
   L-alanine [periplasm] + H+ [periplasm] => L-alanine [cytoplasm] + H+ [cytoplasm]

44. Allantoin diffusion extracellular to periplasm
   Allantoin [extracellular] <=> Allantoin [periplasm]

45. Allatoin transport in via proton symport, periplasmatic
   Allantoin [periplasm] + H+ [periplasm] <=> Allantoin [cytoplasm] + H+ [cytoplasm]

46. 7-Amino Nitrozepam diffusion extracellular to periplasm
   7-Amino Nitrozepam [extracellular] <=> 7-Amino Nitrozepam [periplasm]

47. 7-Amino Nitrozepam transport, reversible, hypothetical reaction, periplasmatic
   7-Amino Nitrozepam [periplasm] <=> 7-Amino Nitrozepam [cytoplasm]

48. Arbutin diffusion extracellular to periplasm
   Arbutin [extracellular] <=> Arbutin [periplasm]

49. arbutin transport via PEP:Pyr PTS, periplasmatic
   Arbutin [periplasm] + Phosphoenolpyruvate [cytoplasm] => Arbutin 6-phosphate [cytoplasm] + Pyruvate [cytoplasm]

50. L-arginine diffusion extracellular to periplasm
   L-arginine [extracellular] <=> L-arginine [periplasm]

51. L-arginine transport via ABC system, periplasmatic, EC 3.6.3.21
   L-arginine [periplasm] + ATP [cytoplasm] + H2O [cytoplasm] => ADP [cytoplasm] + L-arginine [cytoplasm] + H+ [cytoplasm] + phosphate [cytoplasm]

52. Y+Lat2 Utilized Transport, periplasmatic
   L-arginine [periplasm] + Ornithine [cytoplasm] <=> L-arginine [cytoplasm] + Ornithine [periplasm]

53. orntithine reversible transport in via proton symport, periplasmatic
   H+ [periplasm] + Ornithine [periplasm] <=> H+ [cytoplasm] + Ornithine [cytoplasm]

54. putrescine/ornithine antiporter, periplasmatic
   Ornithine [cytoplasm] + Putrescine [periplasm] <=> Ornithine [periplasm] + Putrescine [cytoplasm]

55. Ornithine diffusion extracellular to periplasm
   Ornithine [extracellular] <=> Ornithine [periplasm]

56. L arginine transport in via proton symport, periplasmatic
   L-arginine [periplasm] + H+ [periplasm] => L-arginine [cytoplasm] + H+ [cytoplasm]

57. arsenite diffusion extracellular to periplasm
   arsenite [extracellular] <=> arsenite [periplasm]

58. arsenite transport via diffusion, periplasmatic
   arsenite [periplasm] <=> arsenite [cytoplasm]

59. arsenate diffusion extracellular to periplasm
   arsenate [extracellular] <=> arsenate [periplasm]

60. Arsenate transport via permease, periplasmatic
   arsenate [periplasm] <=> arsenate [cytoplasm]

61. L-aspartate diffusion extracellular to periplasm
   L-aspartate [extracellular] <=> L-aspartate [periplasm]

62. L-aspartate transport via ABC system, periplasmatic, EC 3.6.3.21
   L-aspartate [periplasm] + ATP [cytoplasm] + H2O [cytoplasm] => ADP [cytoplasm] + L-aspartate [cytoplasm] + H+ [cytoplasm] + phosphate [cytoplasm]

63. L-aspartate reversible transport via proton symport, periplasmatic
   L-aspartate [periplasm] + H+ [periplasm] <=> L-aspartate [cytoplasm] + H+ [cytoplasm]

64. Aspartate transport via proton symport (2 H) irreversible, periplasmatic
   L-aspartate [periplasm] + 2 H+ [periplasm] => L-aspartate [cytoplasm] + 2 H+ [cytoplasm]

65. Biotin diffusion extracellular to periplasm
   Biotin [extracellular] <=> Biotin [periplasm]

66. Biotin uptake via permease (reversible), periplasmatic
   Biotin [periplasm] <=> Biotin [cytoplasm]

67. butanol diffusion extracellular to periplasm
   butanol [extracellular] <=> butanol [periplasm]

68. Butanol transport via proton symport, reversible, periplasmatic
   butanol [periplasm] + H+ [periplasm] <=> butanol [cytoplasm] + H+ [cytoplasm]

69. butanesulfonate diffusion extracellular to periplasm
   butanesulfonate [extracellular] <=> butanesulfonate [periplasm]

70. butanesulfonate transport via ABC system, periplasmatic
   ATP [cytoplasm] + butanesulfonate [periplasm] + H2O [cytoplasm] => ADP [cytoplasm] + butanesulfonate [cytoplasm] + H+ [cytoplasm] + phosphate [cytoplasm]

71. butyrate diffusion extracellular to periplasm
   Butyrate [extracellular] <=> Butyrate [periplasm]

72. Butyrate Transport via Proton Symport, Reversible, periplasmatic
   Butyrate [periplasm] + H+ [periplasm] <=> Butyrate [cytoplasm] + H+ [cytoplasm]

73. Benzamide transport via proton symport, periplasm
   Benzamide [periplasm] + H+ [periplasm] <=> Benzamide [cytoplasm] + H+ [cytoplasm]

74. beta-glucuronidase reaction product export Benzoate, periplasmatic
   benzoate [cytoplasm] => benzoate [periplasm]

75. benzoate diffusion extracellular to periplasm
   benzoate [extracellular] <=> benzoate [periplasm]

76. calcium(2+) diffusion extracellular to periplasm, EC 3.6.3.8
   calcium(2+) [extracellular] <=> calcium(2+) [periplasm]

77. Calcium transport via proton antiport, irreversible, periplasmatic
   calcium(2+) [periplasm] + H+ [cytoplasm] => calcium(2+) [cytoplasm] + H+ [periplasm]

78. Cob(I)alamin diffusion extracellular to periplasm
   Cob(I)alamin [extracellular] <=> Cob(I)alamin [periplasm]

79. Cob(1)alamin transport via ABC system, periplasmatic, EC 3.6.3.33
   ATP [cytoplasm] + Cob(I)alamin [periplasm] + H2O [cytoplasm] => ADP [cytoplasm] + Cob(I)alamin [cytoplasm] + H+ [cytoplasm] + phosphate [cytoplasm]

80. Cob(II)alamin diffusion extracellular to periplasm
   Cob(II)alamin [extracellular] <=> Cob(II)alamin [periplasm]

81. Cob(II)alamin transport via ABC system, periplasmatic
   ATP [cytoplasm] + Cob(II)alamin [periplasm] + H2O [cytoplasm] => ADP [cytoplasm] + Cob(II)alamin [cytoplasm] + H+ [cytoplasm] + phosphate [cytoplasm]

82. cadmium transport out via ABC system, periplasmatic
   ATP [cytoplasm] + Cadmium [cytoplasm] + H2O [cytoplasm] => ADP [cytoplasm] + Cadmium [periplasm] + H+ [cytoplasm] + phosphate [cytoplasm]

83. Cadmium diffusion extracellular to periplasm
   Cadmium [extracellular] <=> Cadmium [periplasm]

84. L-cysteinylglycine diffusion extracellular to periplasm
   L-cysteinylglycine [extracellular] <=> L-cysteinylglycine [periplasm]

85. L-cysteinylglycine transport via ABC system, periplasmatic
   ATP [cytoplasm] + L-cysteinylglycine [periplasm] + H2O [cytoplasm] => ADP [cytoplasm] + L-cysteinylglycine [cytoplasm] + H+ [cytoplasm] + phosphate [cytoplasm]

86. Chloramphenicol diffusion extracellular to periplasm
   Chloramphenicol [extracellular] <=> Chloramphenicol [periplasm]

87. Chloramphenicol transport, reversible, hypothetical reaction, periplasmatic
   Chloramphenicol [periplasm] <=> Chloramphenicol [cytoplasm]

88. Choline diffusion extracellular to periplasm
   Choline [extracellular] <=> Choline [periplasm]

89. choline transport via proton symport, reversible, periplasmatic
   Choline [periplasm] + H+ [periplasm] <=> Choline [cytoplasm] + H+ [cytoplasm]

90. Citrate diffusion extracellular to periplasm
   Citrate [extracellular] <=> Citrate [periplasm]

91. citrate transport in via proton symport, periplasmatic
   Citrate [periplasm] + H+ [periplasm] => Citrate [cytoplasm] + H+ [cytoplasm]

92. Chloride diffusion extracellular to periplasm
   Chloride [extracellular] <=> Chloride [periplasm]

93. Major Facilitator(MFS) TCDB:2.A.1.14.6, periplasmatic
   Chloride [periplasm] <=> Chloride [cytoplasm]

94. carbon dioxide diffusion extracellular to periplasm
   CO2 [extracellular] <=> CO2 [periplasm]

95. CO2 Transporter via Diffusion, periplasmatic
   CO2 [periplasm] <=> CO2 [cytoplasm]

96. Co2+ diffusion extracellular to periplasm
   Co2+ [extracellular] <=> Co2+ [periplasm]

97. cobalt transport in/out via permease (no H+), periplasmatic
   Co2+ [cytoplasm] <=> Co2+ [periplasm]

98. cytosine diffusion extracellular to periplasm
   cytosine [extracellular] <=> cytosine [periplasm]

99. cytosine transport in via proton symport, periplasmatic
   cytosine [periplasm] + H+ [periplasm] => cytosine [cytoplasm] + H+ [cytoplasm]

100. Cu2+ diffusion extracellular to periplasm
   Cu2+ [extracellular] <=> Cu2+ [periplasm]

101. Copper transport via ABC system, periplasmatic
   ATP [cytoplasm] + Cu2+ [periplasm] + H2O [cytoplasm] => ADP [cytoplasm] + Cu2+ [cytoplasm] + H+ [cytoplasm] + phosphate [cytoplasm]

102. Copper export via ATPase, periplasmatic
   ATP [cytoplasm] + Cu2+ [cytoplasm] + H2O [cytoplasm] => ADP [cytoplasm] + Cu2+ [periplasm] + H+ [cytoplasm] + phosphate [cytoplasm]

103. Clonazepam diffusion extracellular to periplasm
   Clonazepam [extracellular] <=> Clonazepam [periplasm]

104. Clonazepam transport, reversible, hypothetical reaction, periplasmatic
   Clonazepam [periplasm] <=> Clonazepam [cytoplasm]

105. laurate diffusion extracellular to periplasm
   laurate [extracellular] <=> laurate [periplasm]

106. Fatty acid (dodecanoate) transport via facilitated irreversible diffusion, periplasmatic
   laurate [periplasm] <=> laurate [cytoplasm]

107. 5,6-Dihydro-5-fluorouracil diffusion extracellular to periplasm
   5,6-Dihydro-5-fluorouracil [extracellular] <=> 5,6-Dihydro-5-fluorouracil [periplasm]

108. 5,6-Dihydro 5-Fluoro Uracil Transport via Faciliated Diffusion, periplasmatic
   5,6-Dihydro-5-fluorouracil [periplasm] <=> 5,6-Dihydro-5-fluorouracil [cytoplasm]

109. 2-deoxy-D-ribose diffusion extracellular to periplasm
   2-deoxy-D-ribose [extracellular] <=> 2-deoxy-D-ribose [periplasm]

110. Deoxyribose transport via ABC system, periplasmatic
   ATP [cytoplasm] + 2-deoxy-D-ribose [periplasm] + H2O [cytoplasm] => ADP [cytoplasm] + 2-deoxy-D-ribose [cytoplasm] + H+ [cytoplasm] + phosphate [cytoplasm]

111. etha[c] diffusion extracellular to periplasm
   Ethanolamine [extracellular] <=> Ethanolamine [periplasm]

112. Ethanolamine transport in via proton symport, periplasmatic
   Ethanolamine [periplasm] + H+ [periplasm] => Ethanolamine [cytoplasm] + H+ [cytoplasm]

113. ethanesulfonate diffusion extracellular to periplasm
   ethanesulfonate [extracellular] <=> ethanesulfonate [periplasm]

114. ethanesulfonate transport via ABC system, periplasmatic
   ATP [cytoplasm] + ethanesulfonate [periplasm] + H2O [cytoplasm] => ADP [cytoplasm] + ethanesulfonate [cytoplasm] + H+ [cytoplasm] + phosphate [cytoplasm]

115. ethanol diffusion extracellular to periplasm
   Ethanol [extracellular] <=> Ethanol [periplasm]

116. ethanol reversible transport via proton symport, periplasmatic
   Ethanol [periplasm] + H+ [periplasm] <=> Ethanol [cytoplasm] + H+ [cytoplasm]

117. 5-Fluorocytosine diffusion extracellular to periplasm
   5-Fluorocytosine [extracellular] <=> 5-Fluorocytosine [periplasm]

118. 5-fluorocytosine transport via Faciliated Diffusion, periplasmatic
   5-Fluorocytosine [periplasm] <=> 5-Fluorocytosine [cytoplasm]

119. Fe2+ diffusion extracellular to periplasm
   Fe2+ [extracellular] <=> Fe2+ [periplasm]

120. iron (II) transport via ABC system, periplasmatic
   ATP [cytoplasm] + Fe2+ [periplasm] + H2O [cytoplasm] => ADP [cytoplasm] + Fe2+ [cytoplasm] + H+ [cytoplasm] + phosphate [cytoplasm]

121. Fe3+ diffusion extracellular to periplasm
   Fe3+ [extracellular] <=> Fe3+ [periplasm]

122. iron (III) transport via ABC system, periplasmatic, EC 3.6.3.30
   ATP [cytoplasm] + Fe3+ [periplasm] + H2O [cytoplasm] => ADP [cytoplasm] + Fe3+ [cytoplasm] + H+ [cytoplasm] + phosphate [cytoplasm]

123. D-Fructose diffusion extracellular to periplasm
   D-Fructose [extracellular] <=> D-Fructose [periplasm]

124. D-fructose transport via PEP:Pyr PTS, periplasmatic
   D-Fructose [periplasm] + Phosphoenolpyruvate [cytoplasm] => D-Fructose 1-phosphate [cytoplasm] + Pyruvate [cytoplasm]

125. Fumarate diffusion extracellular to periplasm
   Fumarate [extracellular] <=> Fumarate [periplasm]

126. Fumarate transport via proton symport (2 H), periplasmatic
   Fumarate [periplasm] + 2 H+ [periplasm] => Fumarate [cytoplasm] + 2 H+ [cytoplasm]

127. Fumarate transport via diffusion, periplasmatic
   Fumarate [cytoplasm] <=> Fumarate [periplasm]

128. D-Galactarate diffusion extracellular to periplasm
   D-Galactarate [extracellular] <=> D-Galactarate [periplasm]

129. galactarate transport in via proton symport, periplasmatic
   D-Galactarate [periplasm] + H+ [periplasm] <=> D-Galactarate [cytoplasm] + H+ [cytoplasm]

130. galactitol diffusion extracellular to periplasm
   galactitol [extracellular] <=> galactitol [periplasm]

131. Galactitol transport via PEP:Pyr PTS, periplasmatic
   galactitol [periplasm] + Phosphoenolpyruvate [cytoplasm] => Galactitol 1-phosphate [cytoplasm] + Pyruvate [cytoplasm]

132. D-Glucosamine diffusion extracellular to periplasm
   D-Glucosamine [extracellular] <=> D-Glucosamine [periplasm]

133. D-glucosamine transport via PEP:Pyr PTS, periplasmatic
   D-Glucosamine [periplasm] + Phosphoenolpyruvate [cytoplasm] => D-Glucosamine 6-phosphate [cytoplasm] + Pyruvate [cytoplasm]

134. glycolaldehyde diffusion extracellular to periplasm
   glycolaldehyde [extracellular] <=> glycolaldehyde [periplasm]

135. Glycoaldehydye reversible transport, periplasmatic
   glycolaldehyde [periplasm] <=> glycolaldehyde [cytoplasm]

136. D-gluconate diffusion extracellular to periplasm
   D-gluconate [extracellular] <=> D-gluconate [periplasm]

137. D-gluconate transport via proton symport, reversible, periplasmatic
   D-gluconate [periplasm] + H+ [periplasm] <=> D-gluconate [cytoplasm] + H+ [cytoplasm]

138. D-glucarate(2-) diffusion extracellular to periplasm
   D-glucarate(2-) [extracellular] <=> D-glucarate(2-) [periplasm]

139. glucarate transport in via proton symport, periplasmatic
   D-glucarate(2-) [periplasm] + H+ [periplasm] <=> D-glucarate(2-) [cytoplasm] + H+ [cytoplasm]

140. D-glucose diffusion extracellular to periplasm
   D-glucose [extracellular] <=> D-glucose [periplasm]

141. D-glucose transport via ABC system, periplasmatic, EC 3.6.3.17
   ATP [cytoplasm] + D-glucose [periplasm] + H2O [cytoplasm] => ADP [cytoplasm] + D-glucose [cytoplasm] + H+ [cytoplasm] + phosphate [cytoplasm]

142. D-glucose transport via PEP:Pyr PTS, periplasmatic
   D-glucose [periplasm] + Phosphoenolpyruvate [cytoplasm] => D-Glucose 6-phosphate [cytoplasm] + Pyruvate [cytoplasm]

143. L-glutamate diffusion extracellular to periplasm
   L-glutamate [extracellular] <=> L-glutamate [periplasm]

144. L-glutamate transport via ABC system, periplasmatic, EC 3.6.3.21
   ATP [cytoplasm] + L-glutamate [periplasm] + H2O [cytoplasm] => ADP [cytoplasm] + L-glutamate [cytoplasm] + H+ [cytoplasm] + phosphate [cytoplasm]

145. L-glutamate transport via proton symport, reversible, periplasmatic
   L-glutamate [periplasm] + H+ [periplasm] <=> L-glutamate [cytoplasm] + H+ [cytoplasm]

146. Major Facilitator (Mfs) Tcdb:2.A.18.6.3, periplasmatic
   L-glutamate [periplasm] + Sodium [periplasm] => L-glutamate [cytoplasm] + Sodium [cytoplasm]

147. Glycyl-L-asparagine diffusion extracellular to periplasm
   Glycyl-L-asparagine [extracellular] <=> Glycyl-L-asparagine [periplasm]

148. Glycyl-L-asparagine transport via ABC system, periplasmatic
   ATP [cytoplasm] + Glycyl-L-asparagine [periplasm] + H2O [cytoplasm] => ADP [cytoplasm] + Glycyl-L-asparagine [cytoplasm] + H+ [cytoplasm] + phosphate [cytoplasm]

149. Glycyl-L-aspartate diffusion extracellular to periplasm
   Glycyl-L-aspartate [extracellular] <=> Glycyl-L-aspartate [periplasm]

150. Glycyl-L-aspartate transport via ABC system, periplasmatic
   ATP [cytoplasm] + Glycyl-L-aspartate [periplasm] + H2O [cytoplasm] => ADP [cytoplasm] + Glycyl-L-aspartate [cytoplasm] + H+ [cytoplasm] + phosphate [cytoplasm]

151. glycine betaine diffusion extracellular to periplasm
   glycine betaine [extracellular] <=> glycine betaine [periplasm]

152. Glycine betaine transport via ABC system, periplasmatic
   ATP [cytoplasm] + glycine betaine [periplasm] + H2O [cytoplasm] => ADP [cytoplasm] + glycine betaine [cytoplasm] + H+ [cytoplasm] + phosphate [cytoplasm]

153. Glycerol 3-phosphate diffusion extracellular to periplasm
   Glycerol 3-phosphate [extracellular] <=> Glycerol 3-phosphate [periplasm]

154. sn-Glycerol 3-phosphate transport via ABC system, periplasmatic, EC 3.6.3.20
   ATP [cytoplasm] + Glycerol 3-phosphate [periplasm] + H2O [cytoplasm] => ADP [cytoplasm] + Glycerol 3-phosphate [cytoplasm] + H+ [cytoplasm] + phosphate [cytoplasm]

155. glycerol-3-phosphate transport in via proton symport irreversible, periplasmatic
   Glycerol 3-phosphate [periplasm] + H+ [periplasm] => Glycerol 3-phosphate [cytoplasm] + H+ [cytoplasm]

156. Gly-Cys diffusion extracellular to periplasm
   Gly-Cys [extracellular] <=> Gly-Cys [periplasm]

157. Gly-Cys ABC transporter, periplasmatic
   ATP [cytoplasm] + Gly-Cys [periplasm] + H2O [cytoplasm] => ADP [cytoplasm] + Gly-Cys [cytoplasm] + H+ [cytoplasm] + phosphate [cytoplasm]

158. Glycerol diffusion extracellular to periplasm
   Glycerol [extracellular] <=> Glycerol [periplasm]

159. Glycerol Transport via Channel, periplasmatic
   Glycerol [cytoplasm] <=> Glycerol [periplasm]

160. Glycyl-L-glutamine diffusion extracellular to periplasm
   Glycyl-L-glutamine [extracellular] <=> Glycyl-L-glutamine [periplasm]

161. Glycyl-L-glutamine transport via ABC system, periplasmatic
   ATP [cytoplasm] + Glycyl-L-glutamine [periplasm] + H2O [cytoplasm] => ADP [cytoplasm] + Glycyl-L-glutamine [cytoplasm] + H+ [cytoplasm] + phosphate [cytoplasm]

162. Glycyl-L-glutamate diffusion extracellular to periplasm
   Glycyl-L-glutamate [extracellular] <=> Glycyl-L-glutamate [periplasm]

163. Glycyl-L-glutamate transport via ABC system, periplasmatic
   ATP [cytoplasm] + Glycyl-L-glutamate [periplasm] + H2O [cytoplasm] => ADP [cytoplasm] + Glycyl-L-glutamate [cytoplasm] + H+ [cytoplasm] + phosphate [cytoplasm]

164. Glycylleucine diffusion extracellular to periplasm
   Glycylleucine [extracellular] <=> Glycylleucine [periplasm]

165. Transport of Glycylleucine by the Apical Pept1 Amino Acid Transporters, periplasmatic
   Glycylleucine [periplasm] + H+ [periplasm] => Glycylleucine [cytoplasm] + H+ [cytoplasm]

166. Glycyl-L-methionine diffusion extracellular to periplasm
   Glycyl-L-methionine [extracellular] <=> Glycyl-L-methionine [periplasm]

167. Glycyl-L-methionine transport via ABC system, periplasmatic
   ATP [cytoplasm] + Glycyl-L-methionine [periplasm] + H2O [cytoplasm] => ADP [cytoplasm] + Glycyl-L-methionine [cytoplasm] + H+ [cytoplasm] + phosphate [cytoplasm]

168. Glycylphenylalanine diffusion extracellular to periplasm
   Glycylphenylalanine [extracellular] <=> Glycylphenylalanine [periplasm]

169. Glycyl-L-phenylalanine transport via ABC system, periplasmatic
   ATP [cytoplasm] + Glycylphenylalanine [periplasm] + H2O [cytoplasm] => ADP [cytoplasm] + Glycylphenylalanine [cytoplasm] + H+ [cytoplasm] + phosphate [cytoplasm]

170. Glycylproline diffusion extracellular to periplasm
   Glycylproline [extracellular] <=> Glycylproline [periplasm]

171. Glycyl-L-proline transport via ABC system, periplasmatic
   ATP [cytoplasm] + Glycylproline [periplasm] + H2O [cytoplasm] => ADP [cytoplasm] + Glycylproline [cytoplasm] + H+ [cytoplasm] + phosphate [cytoplasm]